EMBL GEMs Nitrobacter hamburgensis X14: Anaplerotic Reactions
Organism: Nitrobacter hamburgensis X14
7 reactions and 8 genes.
The model file names no subsystems; reactions are grouped by the subsystem or pathway that their identifiers have in BiGG, VMH, KEGG or MetaCyc, so a group may be only a fragment of its pathway.

1. Isocitrate lyase (ICL), EC 4.1.3.1
   Isocitrate => Glyoxylate + Succinate  (cytosol)
   Genes: WP_011509640.1

2. Malate synthase (MALS), EC 2.3.3.9
   Acetyl-CoA + Glyoxylate + H2O => Coenzyme A + H+ + L-Malate  (cytosol)
   Genes: WP_011511935.1

3. Malic enzyme (NADP) (ME2), EC 1.1.1.40
   L-Malate + Nicotinamide adenine dinucleotide phosphate => CO2 + Nicotinamide adenine dinucleotide phosphate - reduced + Pyruvate  (cytosol)
   Genes: WP_041357975.1

4. Inorganic diphosphatase (PPA), EC 3.6.1.1
   H2O + Diphosphate => H+ + 2 Phosphate  (cytosol)
   Genes: WP_011509203.1 or WP_011510288.1 or WP_041358118.1

5. Inorganic triphosphatase (PPA2), EC 3.6.1.25
   H2O + Inorganic triphosphate => H+ + Phosphate + Diphosphate  (cytosol)
   Genes: WP_011510288.1 or WP_041358118.1

6. Phosphoenolpyruvate carboxylase (PPC), EC 4.1.1.31
   CO2 + H2O + Phosphoenolpyruvate => H+ + Oxaloacetate + Phosphate  (cytosol)
   Genes: WP_086008356.1

7. Phosphoenolpyruvate carboxykinase (PPCK), EC 4.1.1.49
   ATP + Oxaloacetate => ADP + CO2 + Phosphoenolpyruvate  (cytosol)
   Genes: WP_011509039.1